One subsystem of EMBL GEMs Gilvimarinus chinensis DSM 19667, a genome-scale metabolic model of Gilvimarinus chinensis DSM 19667: 23 reactions and 43 genes.
The model file names no subsystems; reactions are grouped by the subsystem or pathway that their identifiers have in BiGG, VMH, KEGG or MetaCyc, so a group may be only a fragment of its pathway.

- ADP [cytosol] + Phosphate [cytosol] + 4 H+ [periplasm] => ATP [cytosol] + 3 H+ [cytosol] + H2O [cytosol]. ATP synthase (four protons for one ATP) (periplasm) (EC 3.6.3.14), encoded by WP_020208603.1 and WP_020208604.1 and WP_020208606.1 and WP_020208607.1 and WP_020208608.1 and WP_020208609.1 and WP_020208610.1 and WP_026286877.1.
- 2 H+ [cytosol] + 0.5 O2 [cytosol] + Ubiquinol-8 [cytosol] => H2O [cytosol] + Ubiquinone-8 [cytosol] + 2 H+ [periplasm]. Cytochrome oxidase bd (ubiquinol-8: 2 protons) (periplasm), encoded by WP_020209275.1 and WP_020209276.1.
- Glycerol 3-phosphate + Ubiquinone-8 => Dihydroxyacetone phosphate + Ubiquinol-8 in the cytosol. Glycerol-3-phosphate dehydrogenase (ubiquinone-8), encoded by WP_020210229.1.
- Glycerol 3-phosphate + Menaquinone 8 => Dihydroxyacetone phosphate + Menaquinol 8 in the cytosol. Glycerol-3-phosphate dehydrogenase (menaquinone-8), encoded by WP_020210229.1.
- Ubiquinone-8 [cytosol] + D-Glucose [periplasm] + H2O [periplasm] => Ubiquinol-8 [cytosol] + D-Gluconate [periplasm] + H+ [periplasm]. Glucose dehydrogenase (ubiquinone-8 as acceptor) (periplasm), encoded by WP_020210006.1 or WP_020210746.1.
- L-Lactate + Ubiquinone-8 => Pyruvate + Ubiquinol-8 in the cytosol. L-Lactate dehydrogenase (ubiquinone) (EC 1.1.2.3), encoded by WP_020209184.1.
- L-Lactate + Menaquinone 8 => Menaquinol 8 + Pyruvate in the cytosol. L-Lactate dehydrogenase (menaquinone) (EC 1.1.2.3), encoded by WP_020209184.1.
- H+ + Menaquinone 8 + NADH => Menaquinol 8 + NAD+ in the cytosol. NADH dehydrogenase (menaquinone-8 & 0 protons), encoded by WP_020207824.1 or WP_051084035.1.
- H+ + NADH + Ubiquinone-8 => NAD+ + Ubiquinol-8 in the cytosol. NADH dehydrogenase (ubiquinone-8 ), encoded by WP_020207824.1.
- H+ + NADPH + Ubiquinone-8 => NADP+ + Ubiquinol-8 in the cytosol. NADPH Quinone Reductase (Ubiquinone-8), encoded by WP_020207615.1 or WP_020209791.1.
- H+ + Menaquinone 8 + NADPH => Menaquinol 8 + NADP+ in the cytosol. NADPH Quinone Reductase (Menaquinone-8), encoded by WP_051084035.1.
- NAD+ + NADPH => NADH + NADP+ in the cytosol. NAD transhydrogenase (EC 1.6.1.3), encoded by WP_020210378.1 or (WP_020210113.1 and WP_020210115.1).
- 5 H+ + 3 NADH + Nitrite => 2 H2O + 3 NAD+ + Ammonium in the cytosol. Nitrite Reductase (NADH) (EC 1.7.1.4), encoded by WP_020207560.1 and WP_020207561.1.
- H+ + NADPH + Ubiquinone => NADP+ + Ubiquinol in the cytosol. QRr, encoded by WP_020210259.1.
- Ubiquinone-8 + Succinate => Fumarate + Ubiquinol-8 in the cytosol. Succinate dehydrogenase (irreversible), encoded by WP_020209258.1 and WP_020209259.1 and WP_020209260.1 and WP_020209261.1.
- NADH [cytosol] + NADP+ [cytosol] + 2 H+ [extracellular space] => 2 H+ [cytosol] + NAD+ [cytosol] + NADPH [cytosol]. NAD(P) transhydrogenase (EC 1.6.1.1), encoded by WP_020210113.1 and WP_020210115.1.
- NADH [cytosol] + NADP+ [cytosol] + 2 H+ [periplasm] => 2 H+ [cytosol] + NAD+ [cytosol] + NADPH [cytosol]. NAD(P) transhydrogenase (periplasm) (EC 1.6.1.1), encoded by WP_020210113.1 and WP_020210115.1.
- H+ + NADPH + Oxidized thioredoxin => NADP+ + Reduced thioredoxin in the cytosol. Thioredoxin reductase (NADPH) (EC 1.8.1.9), encoded by WP_020209109.1 or WP_020209246.1 or WP_020209316.1 or WP_020209577.1 or WP_020210601.1 or WP_020210671.1 or (WP_020209246.1 and WP_020209577.1) or (WP_020209246.1 and WP_020210997.1).
- 2 H+ [cytosol] + 2 Ferricytochrome c [cytosol] + Ubiquinol [cytosol] => 2 H+ [extracellular space] + 2 Ferrocytochrome c C42H53FeN8O6S2 [cytosol] + Ubiquinone [cytosol]. CYO1a, no gene assigned.
- 0.5 O2 + 2 Ferrocytochrome c C42H53FeN8O6S2 => H2O + 2 Ferricytochrome c in the cytosol. CYO1b, encoded by (WP_020208408.1 and WP_020208409.1 and WP_020208410.1 and WP_040516319.1) or (WP_020208528.1 and WP_020208529.1 and WP_020208530.1 and WP_020208531.1).
- 2-Demethylmenaquinone 8 + Glycerol 3-phosphate => 2-Demethylmenaquinol 8 + Dihydroxyacetone phosphate in the cytosol. Glycerol-3-phosphate dehydrogenase (demethylmenaquinone-8) (EC 1.1.99.5), encoded by WP_020210229.1.
- 2-Demethylmenaquinol 8 [cytosol] + Tetrathionate [periplasm] => 2-Demethylmenaquinone 8 [cytosol] + 2 H+ [periplasm] + 2 Thiosulfate [periplasm]. Tetrathionate Dehydrogenase Demethylmenaquinol 8 periplasm, no gene assigned.
- 2-Demethylmenaquinone 8 + H+ + NADH => 2-Demethylmenaquinol 8 + NAD+ in the cytosol. NADH dehydrogenase (demethylmenaquinone-8 & 0 protons), encoded by WP_020207824.1.

Subsystem: Oxidative Phosphorylation